Regulon: LOC107763565 targets
Species: Nicotiana tabacum
Database: PlantRegMap

Genes with the motif in their promoter (1798):
LOC107758950, LOC107758958, LOC107759015, LOC107759027, LOC107759029, LOC107759127, LOC107759149, LOC107759155, LOC107759212, LOC107759301, LOC107759319, LOC107759327, LOC107759335, LOC107759348, LOC107759354, LOC107759381, LOC107759411, LOC107759421, LOC107759424, LOC107759433, LOC107759471, LOC107759479, LOC107759509, LOC107759511, LOC107759526,
LOC107759620, LOC107759635, LOC107759694, LOC107759703, LOC107759752, LOC107759817, LOC107759822, LOC107759827, LOC107759907, LOC107759914, LOC107759972, LOC107759983, LOC107759989, LOC107760039, LOC107760067, LOC107760080, LOC107760148, LOC107760226, LOC107760230, LOC107760231, LOC107760258, LOC107760269, LOC107760294, LOC107760295, LOC107760307,
LOC107760308, LOC107760316, LOC107760352, LOC107760356, LOC107760471, LOC107760525, LOC107760536, LOC107760569, LOC107760573, LOC107760705, LOC107760714, LOC107760872, LOC107760942, LOC107760949, LOC107760957, LOC107760998, LOC107761193, LOC107761250, LOC107761348, LOC107761368, LOC107761444, LOC107761445, LOC107761484, LOC107761493, LOC107761512,
LOC107761519, LOC107761524, LOC107761541, LOC107761612, LOC107761626, LOC107761672, LOC107761675, LOC107761687, LOC107761699, LOC107761750, LOC107761821, LOC107761974, LOC107761991, LOC107762001, LOC107762038, LOC107762131, LOC107762173, LOC107762220, LOC107762229, LOC107762236, LOC107762313, LOC107762337, LOC107762360, LOC107762570, LOC107762730,
LOC107762779, LOC107762781, LOC107762799, LOC107762843, LOC107762851, LOC107762864, LOC107762866, LOC107762939, LOC107763007, LOC107763015, LOC107763053, LOC107763094, LOC107763225, LOC107763240, LOC107763279, LOC107763353, LOC107763418, LOC107763423, LOC107763461, LOC107763473, LOC107763494, LOC107763541, LOC107763592, LOC107763602, LOC107763623,
LOC107763632, LOC107763732, LOC107763829, LOC107763832, LOC107763875, LOC107763918, LOC107764071, LOC107764072, LOC107764101, LOC107764110, LOC107764138, LOC107764146, LOC107764174, LOC107764210, LOC107764285, LOC107764303, LOC107764306, LOC107764344, LOC107764409, LOC107764433, LOC107764537, LOC107764551, LOC107764555, LOC107764597, LOC107764608,
LOC107764658, LOC107764712, LOC107764716, LOC107764756, LOC107764767, LOC107764816, LOC107764822, LOC107764835, LOC107764940, LOC107765123, LOC107765181, LOC107765203, LOC107765218, LOC107765250, LOC107765274, LOC107765289, LOC107765337, LOC107765401, LOC107765404, LOC107765472, LOC107765539, LOC107765547, LOC107765574, LOC107765587, LOC107765601,
LOC107765645, LOC107765738, LOC107765742, LOC107765914, LOC107765944, LOC107765971, LOC107766005, LOC107766025, LOC107766214, LOC107766221, LOC107766239, LOC107766267, LOC107766283, LOC107766293, LOC107766302, LOC107766467, LOC107766560, LOC107766577, LOC107766624, LOC107766788, LOC107766858, LOC107766860, LOC107766871, LOC107766957, LOC107766972,
LOC107766989, LOC107767036, LOC107767040, LOC107767077, LOC107767127, LOC107767136, LOC107767159, LOC107767190, LOC107767204, LOC107767248, LOC107767255, LOC107767367, LOC107767378, LOC107767428, LOC107767525, LOC107767559, LOC107767560, LOC107767569, LOC107767639, LOC107767667, LOC107767714, LOC107767727, LOC107767772, LOC107767837, LOC107767845,
LOC107767867, LOC107767884, LOC107768001, LOC107768094, LOC107768136, LOC107768137, LOC107768161, LOC107768162, LOC107768189, LOC107768233, LOC107768244, LOC107768352, LOC107768395, LOC107768415, LOC107768444, LOC107768484, LOC107768551, LOC107768562, LOC107768580, LOC107768628, LOC107768637, LOC107768703, LOC107768792, LOC107768806, LOC107768807,
LOC107768817, LOC107768847, LOC107768849, LOC107768870, LOC107768873, LOC107768909, LOC107768931, LOC107768970, LOC107768996, LOC107769031, LOC107769158, LOC107769206, LOC107769237, LOC107769248, LOC107769279, LOC107769293, LOC107769368, LOC107769408, LOC107769452, LOC107769516, LOC107769534, LOC107769597, LOC107769658, LOC107769669, LOC107769671,
LOC107769690, LOC107769696, LOC107769700, LOC107769763, LOC107769796, LOC107769828, LOC107769901, LOC107769923, LOC107769955, LOC107769970, LOC107769973, LOC107770195, LOC107770326, LOC107770407, LOC107770433, LOC107770442, LOC107770543, LOC107770615, LOC107770616, LOC107770797, LOC107770799, LOC107770822, LOC107770886, LOC107770921, LOC107770936,
LOC107771004, LOC107771007, LOC107771037, LOC107771104, LOC107771110, LOC107771148, LOC107771178, LOC107771219, LOC107771295, LOC107771304, LOC107771353, LOC107771448, LOC107771456, LOC107771548, LOC107771556, LOC107771630, LOC107771665, LOC107771671, LOC107771686, LOC107771719, LOC107771732, LOC107771790, LOC107771839, LOC107771849, LOC107771863,
LOC107771869, LOC107771891, LOC107772103, LOC107772107, LOC107772117, LOC107772129, LOC107772131, LOC107772295, LOC107772323, LOC107772428, LOC107772541, LOC107772570, LOC107772596, LOC107772659, LOC107772661, LOC107772688, LOC107772755, LOC107772761, LOC107772801, LOC107772813, LOC107772840, LOC107772927, LOC107773003, LOC107773004, LOC107773134,
LOC107773227, LOC107773242, LOC107773248, LOC107773310, LOC107773320, LOC107773323, LOC107773337, LOC107773360, LOC107773393, LOC107773418, LOC107773444, LOC107773469, LOC107773563, LOC107773622, LOC107773638, LOC107773682, LOC107773783, LOC107773785, LOC107773829, LOC107773834, LOC107773979, LOC107773988, LOC107774149, LOC107774193, LOC107774199,
LOC107774206, LOC107774221, LOC107774297, LOC107774325, LOC107774333, LOC107774403, LOC107774405, LOC107774420, LOC107774495, LOC107774502, LOC107774575, LOC107774577, LOC107774581, LOC107774639, LOC107774677, LOC107774773, LOC107774782, LOC107774794, LOC107774852, LOC107774884, LOC107774910, LOC107774971, LOC107774973, LOC107775087, LOC107775101,
LOC107775145, LOC107775169, LOC107775312, LOC107775327, LOC107775408, LOC107775446, LOC107775451, LOC107775495, LOC107775502, LOC107775507, LOC107775582, LOC107775633, LOC107775666, LOC107775670, LOC107775703, LOC107775706, LOC107775748, LOC107775799, LOC107775800, LOC107775847, LOC107776010, LOC107776039, LOC107776040, LOC107776047, LOC107776051,
LOC107776064, LOC107776073, LOC107776148, LOC107776208, LOC107776222, LOC107776265, LOC107776274, LOC107776346, LOC107776402, LOC107776492, LOC107776584, LOC107776585, LOC107776614, LOC107776683, LOC107776726, LOC107776731, LOC107776846, LOC107776853, LOC107776907, LOC107776943, LOC107776949, LOC107776963, LOC107776974, LOC107776980, LOC107776991,
LOC107777041, LOC107777046, LOC107777055, LOC107777067, LOC107777076, LOC107777119, LOC107777131, LOC107777141, LOC107777164, LOC107777166, LOC107777200, LOC107777240, LOC107777274, LOC107777282, LOC107777289, LOC107777341, LOC107777368, LOC107777408, LOC107777520, LOC107777557, LOC107777691, LOC107777731, LOC107777762, LOC107777905, LOC107778461,
LOC107778548, LOC107778671, LOC107778716, LOC107778760, LOC107778793, LOC107778807, LOC107778814, LOC107778860, LOC107778886, LOC107778901, LOC107778902, LOC107778918, LOC107778957, LOC107778972, LOC107779001, LOC107779024, LOC107779033, LOC107779088, LOC107779114, LOC107779134, LOC107779142, LOC107779172, LOC107779181, LOC107779248, LOC107779252,
LOC107779306, LOC107779361, LOC107779436, LOC107779443, LOC107779471, LOC107779479, LOC107779489, LOC107779509, LOC107779551, LOC107779578, LOC107779619, LOC107779631, LOC107779722, LOC107779755, LOC107779790, LOC107779833, LOC107779888, LOC107779895, LOC107779904, LOC107779928, LOC107779940, LOC107779999, LOC107780027, LOC107780032, LOC107780039,
LOC107780046, LOC107780108, LOC107780143, LOC107780161, LOC107780293, LOC107780366, LOC107780410, LOC107780506, LOC107780512, LOC107780525, LOC107780526, LOC107780529, LOC107780672, LOC107780729, LOC107780731, LOC107780788, LOC107780949, LOC107780981, LOC107781020, LOC107781025, LOC107781033, LOC107781059, LOC107781108, LOC107781159, LOC107781183,
LOC107781252, LOC107781274, LOC107781277, LOC107781370, LOC107781373, LOC107781468, LOC107781475, LOC107781534, LOC107781715, LOC107781728, LOC107781758, LOC107781796, LOC107781830, LOC107781854, LOC107781926, LOC107781946, LOC107781982, LOC107782012, LOC107782075, LOC107782173, LOC107782233, LOC107782311, LOC107782340, LOC107782353, LOC107782384,
LOC107782461, LOC107782547, LOC107782600, LOC107782642, LOC107782685, LOC107782744, LOC107782870, LOC107782915, LOC107782920, LOC107782933, LOC107782956, LOC107782975, LOC107782976, LOC107782978, LOC107782982, LOC107783103, LOC107783142, LOC107783190, LOC107783202, LOC107783207, LOC107783223, LOC107783326, LOC107783337, LOC107783338, LOC107783364,
LOC107783419, LOC107783639, LOC107783679, LOC107783742, LOC107783863, LOC107783867, LOC107783961, LOC107784042, LOC107784057, LOC107784072, LOC107784094, LOC107784097, LOC107784142, LOC107784165, LOC107784218, LOC107784288, LOC107784294, LOC107784306, LOC107784322, LOC107784366, LOC107784392, LOC107784426, LOC107784488, LOC107784497, LOC107784545,
LOC107784556, LOC107784587, LOC107784624, LOC107784650, LOC107784676, LOC107784703, LOC107784714, LOC107784773, LOC107784856, LOC107784862, LOC107784898, LOC107785020, LOC107785214, LOC107785260, LOC107785281, LOC107785405, LOC107785422, LOC107785492, LOC107785498, LOC107785524, LOC107785592, LOC107785597, LOC107785727, LOC107785762, LOC107785884,
LOC107785894, LOC107786013, LOC107786099, LOC107786102, LOC107786159, LOC107786167, LOC107786207, LOC107786242, LOC107786389, LOC107786496, LOC107786511, LOC107786520, LOC107786550, LOC107786571, LOC107786583, LOC107786628, LOC107786644, LOC107786658, LOC107786665, LOC107786719, LOC107786762, LOC107786775, LOC107786788, LOC107786881, LOC107786884,
LOC107786937, LOC107787001, LOC107787050, LOC107787167, LOC107787342, LOC107787348, LOC107787373, LOC107787388, LOC107787422, LOC107787449, LOC107787483, LOC107787498, LOC107787530, LOC107787542, LOC107787563, LOC107787571, LOC107787593, LOC107787671, LOC107787691, LOC107787695, LOC107787895, LOC107787900, LOC107787912, LOC107787924, LOC107787938,
LOC107787945, LOC107787989, LOC107788038, LOC107788135, LOC107788229, LOC107788281, LOC107788350, LOC107788371, LOC107788504, LOC107788522, LOC107788532, LOC107788596, LOC107788599, LOC107788716, LOC107788834, LOC107788861, LOC107788901, LOC107788907, LOC107789102, LOC107789116, LOC107789130, LOC107789181, LOC107789260, LOC107789261, LOC107789328,
LOC107789365, LOC107789368, LOC107789373, LOC107789483, LOC107789589, LOC107789597, LOC107789628, LOC107789682, LOC107789729, LOC107789730, LOC107789830, LOC107789840, LOC107789881, LOC107789920, LOC107789981, LOC107790034, LOC107790054, LOC107790133, LOC107790152, LOC107790158, LOC107790266, LOC107790302, LOC107790309, LOC107790387, LOC107790440,
LOC107790463, LOC107790573, LOC107790693, LOC107790708, LOC107790786, LOC107790787, LOC107790887, LOC107790991, LOC107791046, LOC107791068, LOC107791103, LOC107791137, LOC107791155, LOC107791211, LOC107791221, LOC107791262, LOC107791333, LOC107791345, LOC107791347, LOC107791389, LOC107791399, LOC107791479, LOC107791515, LOC107791546, LOC107791555,
LOC107791782, LOC107791887, LOC107791914, LOC107791927, LOC107791965, LOC107791975, LOC107792012, LOC107792022, LOC107792080, LOC107792104, LOC107792161, LOC107792277, LOC107792301, LOC107792304, LOC107792329, LOC107792450, LOC107792559, LOC107792580, LOC107792589, LOC107792601, LOC107792632, LOC107792657, LOC107792666, LOC107792668, LOC107792684,
LOC107792729, LOC107792753, LOC107792783, LOC107792851, LOC107792922, LOC107792925, LOC107792945, LOC107792972, LOC107792997, LOC107793063, LOC107793092, LOC107793257, LOC107793344, LOC107793347, LOC107793361, LOC107793362, LOC107793364, LOC107793380, LOC107793423, LOC107793437, LOC107793445, LOC107793466, LOC107793468, LOC107793486, LOC107793508,
LOC107793521, LOC107793526, LOC107793558, LOC107793579, LOC107793605, LOC107793666, LOC107793741, LOC107793845, LOC107793887, LOC107793888, LOC107793891, LOC107793967, LOC107793985, LOC107794012, LOC107794063, LOC107794078, LOC107794079, LOC107794090, LOC107794099, LOC107794204, LOC107794279, LOC107794280, LOC107794305, LOC107794317, LOC107794346,
LOC107794594, LOC107794619, LOC107794669, LOC107794728, LOC107794733, LOC107794775, LOC107794829, LOC107794858, LOC107794871, LOC107794893, LOC107794920, LOC107794959, LOC107794963, LOC107795106, LOC107795126, LOC107795127, LOC107795190, LOC107795194, LOC107795246, LOC107795258, LOC107795286, LOC107795301, LOC107795304, LOC107795307, LOC107795376,
LOC107795380, LOC107795395, LOC107795427, LOC107795434, LOC107795475, LOC107795506, LOC107795546, LOC107795599, LOC107795631, LOC107795677, LOC107795681, LOC107795698, LOC107795731, LOC107795734, LOC107795797, LOC107795805, LOC107795846, LOC107795871, LOC107795900, LOC107795917, LOC107795920, LOC107795946, LOC107795970, LOC107796053, LOC107796064,
LOC107796068, LOC107796118, LOC107796211, LOC107796221, LOC107796280, LOC107796305, LOC107796308, LOC107796439, LOC107796467, LOC107796470, LOC107796481, LOC107796533, LOC107796686, LOC107796687, LOC107796743, LOC107796756, LOC107796782, LOC107796793, LOC107796799, LOC107796806, LOC107796893, LOC107796911, LOC107796922, LOC107796939, LOC107797004,
LOC107797013, LOC107797084, LOC107797097, LOC107797122, LOC107797135, LOC107797219, LOC107797318, LOC107797347, LOC107797375, LOC107797398, LOC107797403, LOC107797409, LOC107797417, LOC107797455, LOC107797504, LOC107797582, LOC107797609, LOC107797610, LOC107797621, LOC107797636, LOC107797643, LOC107797663, LOC107797734, LOC107797759, LOC107797838,
LOC107797888, LOC107797890, LOC107797983, LOC107798067, LOC107798151, LOC107798163, LOC107798215, LOC107798264, LOC107798265, LOC107798274, LOC107798413, LOC107798434, LOC107798453, LOC107798519, LOC107798566, LOC107798567, LOC107798572, LOC107798582, LOC107798583, LOC107798626, LOC107798739, LOC107798848, LOC107798869, LOC107798896, LOC107798906,
LOC107798907, LOC107799041, LOC107799132, LOC107799145, LOC107799178, LOC107799196, LOC107799238, LOC107799272, LOC107799283, LOC107799342, LOC107799390, LOC107799405, LOC107799455, LOC107799551, LOC107799577, LOC107799585, LOC107799588, LOC107799640, LOC107799721, LOC107799766, LOC107799778, LOC107799862, LOC107799896, LOC107799926, LOC107799933,
LOC107799942, LOC107799947, LOC107800004, LOC107800037, LOC107800110, LOC107800170, LOC107800179, LOC107800256, LOC107800293, LOC107800294, LOC107800295, LOC107800369, LOC107800418, LOC107800544, LOC107800561, LOC107800607, LOC107800617, LOC107800627, LOC107800839, LOC107800854, LOC107800866, LOC107800900, LOC107800901, LOC107800924, LOC107800956,
LOC107800957, LOC107800971, LOC107800995, LOC107801036, LOC107801352, LOC107801356, LOC107801421, LOC107801435, LOC107801461, LOC107801512, LOC107801520, LOC107801524, LOC107801533, LOC107801574, LOC107801618, LOC107801677, LOC107801678, LOC107801680, LOC107801723, LOC107801850, LOC107801863, LOC107801900, LOC107801938, LOC107802012, LOC107802053,
LOC107802063, LOC107802076, LOC107802135, LOC107802197, LOC107802225, LOC107802285, LOC107802290, LOC107802388, LOC107802428, LOC107802485, LOC107802603, LOC107802646, LOC107802983, LOC107803179, LOC107803223, LOC107803249, LOC107803259, LOC107803283, LOC107803342, LOC107803358, LOC107803488, LOC107803561, LOC107803563, LOC107803566, LOC107803568,
LOC107803578, LOC107803642, LOC107803673, LOC107803675, LOC107803697, LOC107803707, LOC107803732, LOC107803753, LOC107803779, LOC107803787, LOC107803815, LOC107803817, LOC107803947, LOC107803969, LOC107803972, LOC107804059, LOC107804066, LOC107804116, LOC107804125, LOC107804157, LOC107804200, LOC107804228, LOC107804248, LOC107804390, LOC107804424,
LOC107804437, LOC107804455, LOC107804508, LOC107804549, LOC107804589, LOC107804635, LOC107804647, LOC107804653, LOC107804659, LOC107804759, LOC107804767, LOC107804775, LOC107804782, LOC107804820, LOC107804849, LOC107804860, LOC107804868, LOC107804872, LOC107804876, LOC107804917, LOC107804923, LOC107804952, LOC107805081, LOC107805145, LOC107805255,
LOC107805260, LOC107805298, LOC107805356, LOC107805426, LOC107805459, LOC107805479, LOC107805484, LOC107805506, LOC107805578, LOC107805592, LOC107805603, LOC107805611, LOC107805618, LOC107805645, LOC107805670, LOC107805848, LOC107805862, LOC107806054, LOC107806107, LOC107806174, LOC107806178, LOC107806188, LOC107806192, LOC107806220, LOC107806221,
LOC107806334, LOC107806352, LOC107806424, LOC107806427, LOC107806467, LOC107806473, LOC107806497, LOC107806512, LOC107806643, LOC107806650, LOC107806674, LOC107806675, LOC107806712, LOC107806771, LOC107806837, LOC107806891, LOC107806949, LOC107807123, LOC107807133, LOC107807176, LOC107807216, LOC107807261, LOC107807267, LOC107807281, LOC107807309,
LOC107807318, LOC107807345, LOC107807368, LOC107807399, LOC107807467, LOC107807495, LOC107807544, LOC107807565, LOC107807618, LOC107807632, LOC107807689, LOC107807707, LOC107807715, LOC107807767, LOC107807787, LOC107807811, LOC107807838, LOC107807854, LOC107807892, LOC107807942, LOC107807951, LOC107807964, LOC107808052, LOC107808091, LOC107808138,
LOC107808211, LOC107808262, LOC107808266, LOC107808316, LOC107808363, LOC107808526, LOC107808602, LOC107808626, LOC107808640, LOC107808688, LOC107808705, LOC107808709, LOC107808742, LOC107808783, LOC107808797, LOC107808802, LOC107808955, LOC107808971, LOC107808985, LOC107809041, LOC107809197, LOC107809205, LOC107809236, LOC107809251, LOC107809282,
LOC107809374, LOC107809376, LOC107809416, LOC107809434, LOC107809451, LOC107809467, LOC107809527, LOC107809607, LOC107809627, LOC107809667, LOC107809760, LOC107809762, LOC107809914, LOC107809939, LOC107809976, LOC107809987, LOC107810046, LOC107810050, LOC107810078, LOC107810120, LOC107810214, LOC107810237, LOC107810242, LOC107810270, LOC107810338,
LOC107810374, LOC107810420, LOC107810424, LOC107810426, LOC107810509, LOC107810533, LOC107810547, LOC107810603, LOC107810620, LOC107810774, LOC107810896, LOC107810917, LOC107810933, LOC107811022, LOC107811050, LOC107811057, LOC107811065, LOC107811077, LOC107811098, LOC107811147, LOC107811164, LOC107811194, LOC107811203, LOC107811248, LOC107811292,
LOC107811300, LOC107811309, LOC107811329, LOC107811388, LOC107811399, LOC107811404, LOC107811434, LOC107811598, LOC107811613, LOC107811626, LOC107811647, LOC107811656, LOC107811760, LOC107811766, LOC107811770, LOC107811778, LOC107811787, LOC107811788, LOC107811854, LOC107811870, LOC107811941, LOC107811958, LOC107812001, LOC107812071, LOC107812114,
LOC107812137, LOC107812155, LOC107812179, LOC107812210, LOC107812242, LOC107812318, LOC107812357, LOC107812361, LOC107812425, LOC107812434, LOC107812556, LOC107812693, LOC107812760, LOC107812850, LOC107812886, LOC107812891, LOC107812960, LOC107812972, LOC107812974, LOC107812975, LOC107812991, LOC107812997, LOC107813044, LOC107813066, LOC107813067,
LOC107813103, LOC107813133, LOC107813172, LOC107813268, LOC107813294, LOC107813349, LOC107813423, LOC107813454, LOC107813457, LOC107813478, LOC107813487, LOC107813510, LOC107813539, LOC107813545, LOC107813557, LOC107813654, LOC107813678, LOC107813703, LOC107813764, LOC107813852, LOC107813876, LOC107813878, LOC107813883, LOC107813923, LOC107814040,
LOC107814130, LOC107814131, LOC107814157, LOC107814175, LOC107814193, LOC107814288, LOC107814294, LOC107814347, LOC107814353, LOC107814389, LOC107814402, LOC107814440, LOC107814548, LOC107814558, LOC107814624, LOC107814628, LOC107814631, LOC107814657, LOC107814671, LOC107814776, LOC107814835, LOC107814847, LOC107814858, LOC107814913, LOC107814924,
LOC107814956, LOC107814975, LOC107814999, LOC107815129, LOC107815267, LOC107815279, LOC107815375, LOC107815404, LOC107815488, LOC107815492, LOC107815493, LOC107815522, LOC107815592, LOC107815609, LOC107815664, LOC107815681, LOC107815719, LOC107815856, LOC107815865, LOC107815898, LOC107815901, LOC107815932, LOC107815963, LOC107816121, LOC107816140,
LOC107816321, LOC107816338, LOC107816345, LOC107816376, LOC107816444, LOC107816459, LOC107816483, LOC107816525, LOC107816564, LOC107816585, LOC107816692, LOC107816704, LOC107816742, LOC107816812, LOC107816813, LOC107816859, LOC107816908, LOC107816935, LOC107816999, LOC107817070, LOC107817110, LOC107817202, LOC107817214, LOC107817290, LOC107817378,
LOC107817419, LOC107817463, LOC107817530, LOC107817654, LOC107817698, LOC107817750, LOC107817796, LOC107817843, LOC107817846, LOC107817886, LOC107817940, LOC107817977, LOC107817988, LOC107818029, LOC107818037, LOC107818081, LOC107818113, LOC107818225, LOC107818301, LOC107818308, LOC107818399, LOC107818488, LOC107818526, LOC107818548, LOC107818556,
LOC107818717, LOC107818744, LOC107818789, LOC107818798, LOC107818805, LOC107818889, LOC107818904, LOC107818936, LOC107819021, LOC107819031, LOC107819033, LOC107819057, LOC107819073, LOC107819107, LOC107819203, LOC107819224, LOC107819228, LOC107819259, LOC107819300, LOC107819318, LOC107819326, LOC107819341, LOC107819357, LOC107819446, LOC107819529,
LOC107819531, LOC107819536, LOC107819584, LOC107819599, LOC107819626, LOC107819668, LOC107819714, LOC107819723, LOC107819731, LOC107819757, LOC107819796, LOC107819797, LOC107819813, LOC107819829, LOC107819830, LOC107819895, LOC107819987, LOC107819988, LOC107820005, LOC107820144, LOC107820242, LOC107820321, LOC107820481, LOC107820482, LOC107820511,
LOC107820516, LOC107820529, LOC107820539, LOC107820549, LOC107820554, LOC107820587, LOC107820634, LOC107820700, LOC107820708, LOC107820796, LOC107820900, LOC107821101, LOC107821154, LOC107821177, LOC107821201, LOC107821213, LOC107821219, LOC107821306, LOC107821347, LOC107821437, LOC107821459, LOC107821500, LOC107821539, LOC107821602, LOC107821614,
LOC107821739, LOC107821808, LOC107821809, LOC107821827, LOC107821905, LOC107821985, LOC107822073, LOC107822117, LOC107822143, LOC107822215, LOC107822271, LOC107822273, LOC107822530, LOC107822540, LOC107822548, LOC107822552, LOC107822554, LOC107822583, LOC107822632, LOC107822660, LOC107822674, LOC107822692, LOC107822715, LOC107822749, LOC107822755,
LOC107822823, LOC107822824, LOC107822878, LOC107822938, LOC107822950, LOC107823023, LOC107823066, LOC107823099, LOC107823101, LOC107823146, LOC107823147, LOC107823167, LOC107823256, LOC107823265, LOC107823288, LOC107823300, LOC107823377, LOC107823380, LOC107823416, LOC107823439, LOC107823512, LOC107823514, LOC107823538, LOC107823643, LOC107823683,
LOC107823749, LOC107823791, LOC107823895, LOC107823936, LOC107823975, LOC107824104, LOC107824113, LOC107824136, LOC107824256, LOC107824311, LOC107824321, LOC107824386, LOC107824420, LOC107824436, LOC107824454, LOC107824478, LOC107824494, LOC107824567, LOC107824591, LOC107824651, LOC107824716, LOC107824724, LOC107824740, LOC107824754, LOC107824805,
LOC107824957, LOC107825019, LOC107825020, LOC107825124, LOC107825176, LOC107825193, LOC107825244, LOC107825246, LOC107825305, LOC107825351, LOC107825360, LOC107825431, LOC107825432, LOC107825434, LOC107825441, LOC107825588, LOC107825681, LOC107825687, LOC107825812, LOC107825835, LOC107825885, LOC107825946, LOC107825948, LOC107825967, LOC107826010,
LOC107826038, LOC107826369, LOC107826370, LOC107826397, LOC107826430, LOC107826530, LOC107826562, LOC107826637, LOC107826673, LOC107826706, LOC107826801, LOC107826821, LOC107826822, LOC107826823, LOC107826824, LOC107826825, LOC107826840, LOC107826844, LOC107826939, LOC107827156, LOC107827177, LOC107827186, LOC107827206, LOC107827221, LOC107827227,
LOC107827279, LOC107827392, LOC107827396, LOC107827498, LOC107827513, LOC107827519, LOC107827526, LOC107827555, LOC107827572, LOC107827662, LOC107827663, LOC107827738, LOC107827769, LOC107827812, LOC107827824, LOC107827842, LOC107827849, LOC107827851, LOC107827912, LOC107827918, LOC107827934, LOC107828005, LOC107828007, LOC107828098, LOC107828104,
LOC107828136, LOC107828170, LOC107828256, LOC107828312, LOC107828416, LOC107828443, LOC107828478, LOC107828486, LOC107828590, LOC107828601, LOC107828684, LOC107828687, LOC107828720, LOC107828722, LOC107828819, LOC107828859, LOC107828908, LOC107828911, LOC107828979, LOC107828995, LOC107829115, LOC107829119, LOC107829128, LOC107829138, LOC107829179,
LOC107829202, LOC107829216, LOC107829411, LOC107829479, LOC107829543, LOC107829545, LOC107829574, LOC107829605, LOC107829637, LOC107829708, LOC107829808, LOC107829837, LOC107829963, LOC107829990, LOC107830036, LOC107830046, LOC107830048, LOC107830139, LOC107830146, LOC107830211, LOC107830230, LOC107830394, LOC107830483, LOC107830532, LOC107830611,
LOC107830623, LOC107830687, LOC107830704, LOC107830735, LOC107830747, LOC107830770, LOC107830796, LOC107830798, LOC107830811, LOC107830844, LOC107830854, LOC107830928, LOC107830959, LOC107831039, LOC107831043, LOC107831066, LOC107831213, LOC107831218, LOC107831220, LOC107831230, LOC107831234, LOC107831343, LOC107831385, LOC107831386, LOC107831395,
LOC107831473, LOC107831485, LOC107831530, LOC107831532, LOC107831616, LOC107831661, LOC107831720, LOC107831753, LOC107831764, LOC107831792, LOC107831838, LOC107831841, LOC107831852, LOC107831872, LOC107831912, LOC107831943, LOC107831977, LOC107832056, LOC107832096, LOC107832164, LOC107832184, LOC107832203, LOC107832380, LOC107832416, LOC107832457,
LOC107832500, LOC107832589, LOC107832667, LOC107832675, LOC107832749, LOC107832783, LOC107832798, nad4, orf144, TRNAA-AGC, TRNAA-CGC, TRNAC-GCA, TRNAD-GUC, TRNAE-CUC, TRNAK-CUU, TRNAK-UUU, TRNAL-CAA, TRNAL-UAA, TRNAM-CAU, TRNAQ-CUG, TRNAR-CCU, TRNAS-GCU, TRNAY-GUA
